Organism: Cocos nucifera. Proteins placed by automatic annotation (unreviewed entries).

Member: glycine hydroxymethyltransferase (EC 2.1.2.1). Genes: COCNU_01G020020 (A0A8K0HXM4), COCNU_01G020030 (A0A8K0HXM9), COCNU_02G011180 (A0A8K0HZN1), COCNU_02G014960 (A0A8K0I147), COCNU_07G014110 (A0A8K0IGR1), COCNU_15G002830 (A0A8K0IYG1)
  (6R)-5,10-methylene-5,6,7,8-tetrahydrofolate + glycine + H2O = (6S)-5,6,7,8-tetrahydrofolate + L-serine [RHEA:15481]
Member: methylenetetrahydrofolate reductase (NADH) (EC 1.5.1.54); methylenetetrahydrofolate reductase [NAD(P)H] (EC 1.5.1.20). Genes: COCNU_04G005120 (A0A8K0I5H3)
  (6S)-5-methyl-5,6,7,8-tetrahydrofolate + NAD(+) = (6R)-5,10-methylene-5,6,7,8-tetrahydrofolate + NADH + H(+) [RHEA:19821]
Member: formate--tetrahydrofolate ligase (EC 6.3.4.3). Genes: COCNU_08G002640 (A0A8K0IGX4)
  (6S)-5,6,7,8-tetrahydrofolate + formate + ATP = (6R)-10-formyltetrahydrofolate + ADP + phosphate [RHEA:20221]

Pathway: tetrahydrofolate interconversion (one-carbon metabolism) in Cocos nucifera.
